TCA cycle in Methylomicrobium agile ATCC 35068
Subsystem of EMBL GEMs Methylomicrobium agile ATCC 35068, a genome-scale metabolic model of Methylomicrobium agile ATCC 35068. It holds 3 reactions and 4 genes.
The model file names no subsystems; reactions are grouped by the subsystem or pathway that their identifiers have in BiGG, VMH, KEGG or MetaCyc, so a group may be only a fragment of its pathway.

reaction | equation | compartment | EC | gene rule | PMID
PC: Pyruvate carboxylase | ATP + Bicarbonate + Pyruvate => ADP + H+ + Oxaloacetate + Phosphate | cytosol | 6.4.1.1 | WP_005368526.1 | -
PDHcr: Pyruvate dehydrogenase (dihydrolipoamide dehydrogenase) reversible | NAD+ + Dihydrolipoamide => H+ + NADH + Lipoamide | cytosol | 1.8.1.4 | WP_005370973.1 or WP_031431944.1 | -
AKGDa: Oxoglutarate dehydrogenase (lipoamide) | 2-Oxoglutarate + H+ + Lipoamide <=> CO2 + S Succinyldihydrolipoamide | cytosol | 1.2.4.2 | WP_005370971.1 | -

Genes: WP_005370971.1, WP_005368526.1, WP_005370973.1, WP_031431944.1